EMBL GEMs Polaribacter dokdonensis DSW 5: Purine and Pyrimidine Biosynthesis
Organism: Polaribacter dokdonensis DSW 5
23 reactions and 21 genes.
The model file names no subsystems; reactions are grouped by the subsystem or pathway that their identifiers have in BiGG, VMH, KEGG or MetaCyc, so a group may be only a fragment of its pathway.

reaction | equation | compartment | EC | gene rule | PMID
ASPCT: Aspartate carbamoyltransferase | L-Aspartate + Carbamoyl phosphate => N-Carbamoyl-L-aspartate + H+ + Phosphate | cytosol | 2.1.3.2 | WP_053973036.1 | -
DHORTS: Dihydroorotase | (S)-Dihydroorotate + H2O <=> N-Carbamoyl-L-aspartate + H+ | cytosol | 3.5.2.3 | WP_053973900.1 or WP_053974860.1 or WP_053974988.1 | -
CTPS2: CTP synthase (glutamine) | ATP + L-Glutamine + H2O + UTP => ADP + CTP + L-Glutamate + 2 H+ + Phosphate | cytosol | 6.3.4.2 | WP_053972999.1 | -
DHORD2: Dihydoorotic acid dehydrogenase (quinone8) | (S)-Dihydroorotate + Ubiquinone-8 => Orotate + Ubiquinol-8 | cytosol | - | WP_053974596.1 | -
ORPT: Orotate phosphoribosyltransferase | Orotidine 5'-phosphate + Diphosphate <=> Orotate + 5-Phospho-alpha-D-ribose 1-diphosphate | cytosol | 2.4.2.10 | WP_053973075.1 | -
GLUPRT: Glutamine phosphoribosyldiphosphate amidotransferase | L-Glutamine + H2O + 5-Phospho-alpha-D-ribose 1-diphosphate => L-Glutamate + Diphosphate + 5-Phospho-beta-D-ribosylamine | cytosol | 2.4.2.14 | WP_053973998.1 | -
PRAGSr: Phosphoribosylglycinamide synthase | ATP + Glycine + 5-Phospho-beta-D-ribosylamine <=> ADP + N1-(5-Phospho-D-ribosyl)glycinamide + H+ + Phosphate | cytosol | 6.3.4.13 | WP_053973472.1 | -
GARFT: Phosphoribosylglycinamide formyltransferase | 10-Formyltetrahydrofolate + N1-(5-Phospho-D-ribosyl)glycinamide <=> N2-Formyl-N1-(5-phospho-D-ribosyl)glycinamide + H+ + 5,6,7,8-Tetrahydrofolate | cytosol | 2.1.2.2 | WP_053973920.1 | -
PRFGS: Phosphoribosylformylglycinamidine synthase | ATP + N2-Formyl-N1-(5-phospho-D-ribosyl)glycinamide + L-Glutamine + H2O => ADP + 2-(Formamido)-N1-(5-phospho-D-ribosyl)acetamidine + L-Glutamate + H+ + Phosphate | cytosol | 6.3.5.3 | WP_053974968.1 | -
PRAIS: Phosphoribosylaminoimidazole synthase | ATP + 2-(Formamido)-N1-(5-phospho-D-ribosyl)acetamidine => ADP + 5-amino-1-(5-phospho-D-ribosyl)imidazole + 2 H+ + Phosphate | cytosol | 6.3.3.1 | WP_053973472.1 or WP_053974319.1 | -
AICART: Phosphoribosylaminoimidazolecarboxamide formyltransferase | 10-Formyltetrahydrofolate + 5-Amino-1-(5-Phospho-D-ribosyl)imidazole-4-carboxamide <=> 5-Formamido-1-(5-phospho-D-ribosyl)imidazole-4-carboxamide + 5,6,7,8-Tetrahydrofolate | cytosol | 2.1.2.3 | WP_053973384.1 | -
IMPC: IMP cyclohydrolase | H2O + IMP <=> 5-Formamido-1-(5-phospho-D-ribosyl)imidazole-4-carboxamide | cytosol | 3.5.4.10 | WP_053973384.1 | -
DHORD5: Dihydroorotic acid (menaquinone-8) | (S)-Dihydroorotate + Menaquinone 8 => Menaquinol 8 + Orotate | cytosol | - | WP_053974596.1 | -
OMPDC: Orotidine-5'-phosphate decarboxylase | H+ + Orotidine 5'-phosphate => CO2 + UMP | cytosol | 4.1.1.23 | WP_053973319.1 | -
PRASCSi: Phosphoribosylaminoimidazolesuccinocarboxamide synthase | 5-amino-1-(5-phospho-D-ribosyl)imidazole-4-carboxylate + L-Aspartate + ATP => (S)-2-[5-Amino-1-(5-phospho-D-ribosyl)imidazole-4-carboxamido]succinate + ADP + H+ + Phosphate | cytosol | 6.3.2.6 | WP_053973025.1 | -
ADSL2r: Adenylosuccinate lyase | (S)-2-[5-Amino-1-(5-phospho-D-ribosyl)imidazole-4-carboxamido]succinate <=> 5-Amino-1-(5-Phospho-D-ribosyl)imidazole-4-carboxamide + Fumarate | cytosol | 4.3.2.2 | WP_053974559.1 | -
ADSL1r: Adenylsuccinate lyase | N6-(1,2-Dicarboxyethyl)-AMP <=> AMP + Fumarate | cytosol | 4.3.2.2 | WP_053974559.1 | -
ADSS: Adenylosuccinate synthase | L-Aspartate + GTP + IMP => N6-(1,2-Dicarboxyethyl)-AMP + GDP + 2 H+ + Phosphate | cytosol | 6.3.4.4 | WP_053974698.1 | -
GK2: Guanylate kinase  GMPdATP | DATP + GMP <=> DADP + GDP | cytosol | 2.7.4.8 | WP_053973704.1 | -
GMPR: GMP reductase | GMP + 2 H+ + NADPH => IMP + NADP+ + Ammonium | cytosol | 1.7.1.7 | WP_053974632.1 | -
IMPD: IMP dehydrogenase | H2O + IMP + NAD+ => H+ + NADH + Xanthosine 5'-phosphate | cytosol | 1.1.1.205 | WP_053974535.1 | -
GMPS: GMP synthase | ATP + Ammonium + Xanthosine 5'-phosphate => AMP + GMP + 2 H+ + Diphosphate | cytosol | 6.3.5.2 | WP_053972913.1 | -
GMPS2: GMP synthase | ATP + L-Glutamine + H2O + Xanthosine 5'-phosphate => AMP + L-Glutamate + GMP + 2 H+ + Diphosphate | cytosol | 6.3.5.2 | WP_053972913.1 | -

Genes: WP_053974559.1, WP_053974698.1, WP_053973384.1, WP_053973036.1, WP_053972999.1, WP_053974596.1, WP_053973900.1, WP_053974860.1, WP_053974988.1, WP_053973920.1, WP_053973704.1, WP_053973998.1, WP_053974632.1, WP_053972913.1, WP_053974535.1, WP_053973319.1, WP_053973075.1, WP_053973472.1, WP_053974319.1, WP_053973025.1, WP_053974968.1